photorespiration in Paragemmobacter aquarius
Subsystem of Gemmobacter-aquarius (paromita98/RECONSTRUCTION-OF-GENOME-SCALE-METABOLIC-MODEL), a genome-scale metabolic model of Paragemmobacter aquarius. It holds 6 reactions and 4 genes.

1. Glycolate:NAD+ oxidoreductase, EC 1.1.1.26
   NAD + Glycolate -> H+ + Glyoxalate + NADH  (cytosol)
   Genes: NZ_CP028918_1_2861311_2860328

2. L-Serine:glyoxylate aminotransferase, EC 2.6.1.45
   Glyoxalate + L-Serine <-> Glycine + Hydroxypyruvate  (cytosol)
   Genes: NZ_CP028918_1_196178_195021 or NZ_CP028918_1_3342936_3344147

3. 5,10-Methylenetetrahydrofolate:glycine hydroxymethyltransferase, EC 2.1.2.1
   H2O + Glycine + 5-10-Methylenetetrahydrofolate <-> L-Serine + Tetrahydrofolate  (cytosol)
   Genes: NZ_CP028918_1_2779116_2780372

4. 5,10-methylenetetrahydromethanopterin:glycine hydroxymethyltransferase, EC 2.1.2.1
   L-Serine + H4MPT -> H2O + Glycine + 5,10-Methylenetetrahydromethanopterin  (cytosol)
   Genes: NZ_CP028918_1_2779116_2780372 Closed in the default model.

5. D-Glycerate:NAD+ 2-oxidoreductase, EC 1.1.1.26
   NAD + Glycerate <-> H+ + NADH + Hydroxypyruvate  (cytosol)

6. ATP:(R)-glycerate 2-phosphotransferase, EC 2.7.1.165
   ATP + Glycerate -> H+ + ADP + 2-Phospho-D-glycerate  (cytosol)